Polypeptide chain elongation in Glycomyces terrestris

Class: Protein biosynthesis. Proteins placed by automatic annotation (unreviewed entries).

Other members. Genes: efp (EIW28_09620, A0A426V1T9)
